One subsystem of EMBL GEMs Solimonas soli DSM 21787, a genome-scale metabolic model of Solimonas soli DSM 21787: 3 reactions and 1 gene.
The model file names no subsystems; reactions are grouped by the subsystem or pathway that their identifiers have in BiGG, VMH, KEGG or MetaCyc, so a group may be only a fragment of its pathway.

- H+ [periplasm] + 3 Hydroxyphenylacetic acid [periplasm] => H+ [cytosol] + 3 Hydroxyphenylacetic acid [cytosol]. HPA permease, no gene assigned.
- H+ + Nicotinamide adenine dinucleotide - reduced + O2 + 3 Hydroxyphenylacetic acid => H2O + Nicotinamide adenine dinucleotide + 3-4-Dihydroxyphenylacetate in the cytosol. HPA monooxygenase (EC 1.14.14.9), no gene assigned.
- Phenylacetic acid [extracellular space] <=> Phenylacetic acid [periplasm]. Phenylacetic acid transport via outer membrane porin, encoded by WP_028080003.1.

Subsystem: Aromatic Acid Breakdown